# Virion - Flavivirus and Alphavirus - Pongo pygmaeus (Bornean orangutan)
KEGG pathway ppyg03264
Organism: Pongo pygmaeus (Bornean orangutan) (Eukaryotes > Animals > Mammals > Primates)
Derived from the reference map by orthology, which does not show that the pathway is active here.
Class: Genetic Information Processing > Information processing in viruses

[Genes]
TYRO3 (129014413): (RefSeq) tyrosine-protein kinase receptor TYRO3 isoform X1 [K05116; EC 2.7.10.1]
129020370: CD209 antigen isoform X1 [K06563]
129020371: CD209 antigen-like protein 2 isoform X1 [K06563]
129020766: C-type lectin domain family 4 member M-like [K06563]
